AGORA2 Klebsiella pneumoniae ERR2221121: Exchange and demand reactions
Organism: Klebsiella pneumoniae ERR2221121
1 reaction.

Boundary reactions, extracellular, both ways: mucolactone.